Pathway: Complement and coagulation cascades - Odobenus rosmarus divergens (Pacific walrus)
KEGG pathway oro04610
Organism: Odobenus rosmarus divergens (Pacific walrus) (Eukaryotes > Animals > Mammals > Carnivora)
Projected from a reference pathway through KEGG orthologs, so not all of it need apply to this organism.
Class: Organismal Systems > Immune system

The complement system is a proteolytic cascade in blood plasma and a mediator of innate immunity, a nonspecific defense mechanism against pathogens. There are three pathways of complement activation: the classical pathway, the lectin pathway, and the alternative pathway. All of these pathways generate a crucial enzymatic activity that, in turn, generates the effector molecules of complement. The main consequences of complement activation are the opsonization of pathogens, the recruitment of inflammatory and immunocompetent cells, and the direct killing of pathogens. Blood coagulation is another series of proenzyme-to-serine protease conversions, culminating the formation of thrombin, the enzyme responsible for the conversion of soluble fibrinogen to the insoluble fibrin clot. Protease-activated receptors, such as those activated by thrombin, are members of G protein-coupled receptors and function as a mediator of innate immunity. The kallikrein-kinin system is an endogenous metabolic cascade, triggering of which results in the release of vasoactive kinins (bradykinin-related peptides). Kinin peptides are implicated in many physiological and pathological processes including the regulation of blood pressure and sodium homeostasis, inflammatory processes, and the cardioprotective effects of preconditioning.

[Interactions and regulation (reference wiring, genes placed by orthology)]
* F7 activates Coagulation factor VIIa.
* C3 activates Complement C3(H2O).
* The complex of Complement C3(H2O) + CFD activates Complement C3(H2O)/Complement factor Bb.
* Complement C3(H2O)/Complement factor Bb activates C3.
* C3 activates Complement component 3b.
* SERPINC1/SERPINA5 inhibits Coagulation factor IXa.
* The complex of Coagulation factor IXa + Coagulation factor VIIIa activates F10.
* F10 activates Coagulation factor Xa.
* The complex of VWF + 101374773 [F8] activates Coagulation factor VIIIa.
* SERPINC1/SERPING1 inhibits Coagulation factor XIa, Coagulation factor XIIa and Plasma kallikrein.
* Coagulation factor XIIa activates F11 and KLKB1.
* F11 activates Coagulation factor XIa.
* Coagulation factor XIa activates F9.
* F9 activates Coagulation factor IXa.
* KLKB1 activates Plasma kallikrein.
* Plasma kallikrein activates F12, KNG1 and PLG.
* F12 activates Coagulation factor XIIa.
* KNG1 activates Bradykinin.
* Bradykinin activates BDKRB1/BDKRB2.
* PLG activates Plasmin.
* Plasmin activates C3 and C5.
* C3 activates C3a anaphylatoxin.
* C3a anaphylatoxin activates C3AR1.
* C5 activates Complement component 5b and C5a anaphylatoxin.
* C5a anaphylatoxin activates C5AR1.
* SERPING1 inhibits C1QA group (C1QA, C1QB, C1QC, C1R, C1S) and the complex of MBL2 + MASP1/MASP2.
* C1QA group activates 101380173 [C4] and C2.
* 101380173 [C4] activates Complement component 4b/Complement component 2a.
* Complement component 4b/Complement component 2a activates C3.
* C2 activates Complement component 4b/Complement component 2a.
* The complex of MBL2 + MASP1/MASP2 activates 101380173 [C4] and C2.
* CFD activates the complex of Complement C3(H2O) + CFB.
* TFPI inhibits Coagulation factor VIIa and Coagulation factor Xa.
* The complex of F3 + Coagulation factor VIIa activates F10.
* The complex of Coagulation factor Xa + Coagulation factor Va activates F2.
* F2 activates Thrombin.
* Thrombin activates FGA/FGB/FGG, F13A1/F13B, F2R, F2RL2/F2RL3, CPB2, C3 and C5.
* F13A1/F13B activates Coagulation factor XIIIa.
* CPB2 inhibits Plasmin.
* FGA/FGB/FGG activates Fibrin.
* F5 activates Coagulation factor Va.
* SERPINA5 inhibits APC.
* APC inhibits SERPINE1 group (SERPINE1, SERPINB2, SERPINA5, SERPINE2).
* APC activates F2R.
* SERPINE1 group inhibits PLAT and PLAU.
* PLAU activates PLG and PLAUR.
* PLAT activates PLG.
* The complex of Complement component 3b + CFD activates Complement component 3b/Complement factor Bb.
* Complement component 3b/Complement factor Bb activates C3.
* CFD activates the complex of Complement component 3b + CFB.
* CFHR5/101374513 [CFHR1_2_3] inhibits 101373866 [CFH].
* SERPINC1/SERPINA5 inhibits Coagulation factor Xa.
* The complex of Thrombin + THBD + PROCR activates PROC.
* PROC activates APC.
* The complex of APC + PROS1 inhibits Coagulation factor Va and Coagulation factor VIIIa.
* 101372899 [A2M] inhibits PLAU.
* SERPING1/101365253 [SERPINA1] inhibits PLAU.
* The complex of C4BPB/CD46/101384876 [C4BPA] + CFI activates Complement component 4b.
* Complement component 4b/Complement component 2a/Complement component 3b activates C5.
* Complement component 3b/Complement factor Bb activates C5.
* The complex of CFI + CR1L/CD46/101373866 [CFH] activates Complement component 3b.
* Complement component 3b activates VSIG4 and CR1L.
* SERPINC1 group (SERPINC1, SERPINA5, SERPIND1, SERPINE2) inhibits Thrombin.
* 101372899 [A2M] inhibits Thrombin.
* 101372899 [A2M] inhibits Plasmin.
* SERPINF2 group (SERPINF2, SERPINE2, SERPING1, 101365253 [SERPINA1]) inhibits Plasmin.
* CD59 inhibits Complement component 5b.
* The complex of CFI + CR1L activates Complement iC3b.
* Complement iC3b activates VSIG4, CR1L, CR2, ITGAM/ITGB2 and ITGAX/ITGB2.
* Complement component 3d activates CR2.
* CLU inhibits Complement component 5b.
* VTN inhibits the complex of C6 group (C6, C7, C8A, C8B, C8G, C9) + Complement component 5b.

[Genes]
* F7 (101366144): coagulation factor VII isoform X1 [K01320; EC 3.4.21.21]
* F3 (101369223): tissue factor [K03901]
* F12 (101377877): coagulation factor XII [K01328; EC 3.4.21.38]
* F11 (101379606): coagulation factor XI isoform X1 [K01323; EC 3.4.21.27]
* F9 (101385212): coagulation factor IX isoform X1 [K01321; EC 3.4.21.22]
* VWF (101385961): von Willebrand factor isoform X1 [K03900]
* 101374773: coagulation factor VIII [K03899]
* F10 (101366626): coagulation factor X [K01314; EC 3.4.21.6]
* F5 (101383983): coagulation factor V [K03902]
* F2 (101381460): prothrombin [K01313; EC 3.4.21.5]
* FGA (101385350): fibrinogen alpha chain [K03903]
* FGB (101385652): fibrinogen beta chain isoform X1 [K03904]
* FGG (101384856): fibrinogen gamma chain isoform X1 [K03905]
* F13A1 (101369632): coagulation factor XIII A chain [K03917; EC 2.3.2.13]
* F13B (101368116): coagulation factor XIII B chain [K03906]
* F2R (101364644): proteinase-activated receptor 1 [K03914]
* F2RL2 (101364947): proteinase-activated receptor 3 isoform X1 [K04235]
* F2RL3 (101369923): proteinase-activated receptor 4 isoform X2 [K04236]
* CPB2 (101370239): carboxypeptidase B2 [K01300; EC 3.4.17.20]
* THBD (101384524): thrombomodulin [K03907]
* PROCR (101376671): endothelial protein C receptor [K06557]
* PROC (101367675): vitamin K-dependent protein C [K01344; EC 3.4.21.69]
* PROS1 (101366994): vitamin K-dependent protein S [K03908]
* SERPINE1 (101382421): plasminogen activator inhibitor 1 [K03982]
* SERPINB2 (101380957): plasminogen activator inhibitor 2 [K19821]
* SERPINA5 (101366731): plasma serine protease inhibitor isoform X2 [K03913]
* SERPINE2 (101362163): glia-derived nexin isoform X1 [K16643]
* PLAT (101377749): tissue-type plasminogen activator [K01343; EC 3.4.21.68]
* PLAU (101369444): urokinase-type plasminogen activator [K01348; EC 3.4.21.73]
* PLAUR (101382176): urokinase plasminogen activator surface receptor isoform X1 [K03985]
* PLG (101380010): plasminogen isoform X2 [K01315; EC 3.4.21.7]
* KLKB1 (101379313): plasma kallikrein [K01324; EC 3.4.21.34]
* KNG1 (101375897): kininogen-1 isoform X1 [K03898]
* BDKRB1 (101383369): B1 bradykinin receptor [K03915]
* BDKRB2 (101383657): B2 bradykinin receptor [K03916]
* TFPI (101370650): tissue factor pathway inhibitor [K03909]
* 101365253: alpha-1-antitrypsin [K03984]
* SERPINC1 (101374036): antithrombin-III [K03911]
* SERPIND1 (101370119): heparin cofactor 2 isoform X1 [K03912]
* SERPING1 (101364820): plasma protease C1 inhibitor [K04001]
* SERPINF2 (101363333): alpha-2-antiplasmin isoform X1 [K03983]
* 101372899: alpha-2-macroglobulin [K03910]
* C1QA (101373207): complement C1q subcomponent subunit A [K03986]
* C1QB (101372635): complement C1q subcomponent subunit B [K03987]
* C1QC (101372926): complement C1q subcomponent subunit C [K03988]
* C1R (101377329): complement C1r subcomponent isoform X1 [K01330; EC 3.4.21.41]
* C1S (101377797): complement C1s subcomponent [K01331; EC 3.4.21.42]
* MBL2 (101382045): LOW QUALITY PROTEIN: mannose-binding protein C [K03991]
* MASP1 (101378116): mannan-binding lectin serine protease 1 isoform X2 [K03992; EC 3.4.21.-]
* MASP2 (101362776): LOW QUALITY PROTEIN: mannan-binding lectin serine protease 2 [K03993; EC 3.4.21.104]
* 101380173: complement C4-B isoform X1 [K03989]
* C2 (101377842): complement C2 isoform X1 [K01332; EC 3.4.21.43]
* C3 (101385252): complement C3 [K03990]
* CFB (101378817): complement factor B [K01335; EC 3.4.21.47]
* CFD (101380360): complement factor D [K01334; EC 3.4.21.46]
* C5 (101364833): complement C5 [K03994]
* C6 (101368952): complement component C6 [K03995]
* C7 (101373001): complement component C7 [K03996]
* C8A (101379868): complement component C8 alpha chain [K03997]
* C8B (101380165): complement component C8 beta chain [K03998]
* C8G (101376871): complement component C8 gamma chain [K03999]
* C9 (101376053): complement component C9 [K04000]
* C3AR1 (101373171): C3a anaphylatoxin chemotactic receptor [K04009]
* VSIG4 (101384494): V-set and immunoglobulin domain-containing protein 4 isoform X1 [K19822]
* CR1L (101384034): complement component receptor 1-like protein [K04011]
* CR2 (101379114): complement receptor type 2 [K04012]
* ITGAM (101374774): integrin alpha-M [K06461]
* ITGB2 (101383612): integrin beta-2 [K06464]
* ITGAX (101374484): integrin alpha-X isoform X1 [K06462]
* C5AR1 (101367254): C5a anaphylatoxin chemotactic receptor 1 [K04010]
* 101384876: C4b-binding protein alpha chain [K04002]
* C4BPB (101380466): C4b-binding protein beta chain [K04003]
* CFI (101376260): complement factor I [K01333; EC 3.4.21.45]
* 101373866: complement factor H-like [K04004]
* CD46 (101383456): membrane cofactor protein [K04007]
* CD55 (101384597): complement decay-accelerating factor [K04006]
* 101374513: complement factor H-related protein 2-like [K23815]
* CFHR5 (101367818): complement factor H-related protein 5 isoform X1 [K23817]
* CD59 (105757740): CD59 glycoprotein [K04008]
* CLU (101374736): clusterin [K17252]
* VTN (101384418): LOW QUALITY PROTEIN: vitronectin [K06251]

[Compounds on the reference map, across all species]
Fibrin; Bradykinin; Plasmin; Thrombin; Coagulation factor Xa; Plasma kallikrein; C3a anaphylatoxin; Coagulation factor IXa; Coagulation factor XIa; Coagulation factor VIIa; Coagulation factor XIIa; Coagulation factor Va; Coagulation factor VIIIa; C5a anaphylatoxin; Complement component 2a; Complement component 2b; Complement component 3b; Complement component 3f; Complement iC3b; Complement component 3dg; Complement component 3c; Complement component 3d; Complement C3(H2O); Complement factor Bb; Complement component 4a; Complement component 4b; Complement component 4c; Complement component 4d; Complement component 5b; Coagulation factor XIIIa; APC

[Related pathways]
* Platelet activation; B cell receptor signaling pathway; Inflammatory mediator regulation of TRP channels
